EMBL GEMs Truepera radiovictrix DSM 17093: Glutamate metabolism
Organism: Truepera radiovictrix DSM 17093
3 reactions and 3 genes.
The model file names no subsystems; reactions are grouped by the subsystem or pathway that their identifiers have in BiGG, VMH, KEGG or MetaCyc, so a group may be only a fragment of its pathway.

- ATP + L-Glutamate + Ammonium → ADP + L-Glutamine + H+ + Phosphate in the cytosol. Glutamine synthetase (EC 6.3.1.2), encoded by WP_013177470.1.
- L-Glutamate + H2O + NAD+ → 2-Oxoglutarate + H+ + NADH + Ammonium in the cytosol. Glutamate dehydrogenase  NAD (EC 1.4.1.4), encoded by WP_013176905.1.
- L-Glutamine + H2O → L-Glutamate + Ammonium in the periplasm. Glutaminase (EC 6.3.5.5), encoded by WP_013178244.1.